Polypeptide chain elongation in Pseudoalteromonas phenolica

Class: Protein biosynthesis. Proteins placed by automatic annotation (unreviewed entries).

Other members. Genes: efp (PP2015_377, A0A0S2JXP7)
